Chromatin organisation > nucleosome remodeling > SWI/SNF chromatin remodeling complexes > plant-specific components > component G2481-1
Actinidia chinensis, MapMan bin assignment (PLAZA 5.0)

Identifier: 12.4.1.3.2
Parent bin: Chromatin organisation > nucleosome remodeling > SWI/SNF chromatin remodeling complexes > plant-specific components

Genes assigned to this bin (6):
- Actinidia10833
- Actinidia14419
- Actinidia14420
- Actinidia27472
- Actinidia28207
- Actinidia31521
